Formation of apoptosome

Organism: Mus musculus
Source: Reactome R-MMU-111458

Inferred computationally, by protein orthology, from the curated human pathway; names of forms and residue numbers follow that pathway's proteins.

Part of: Cytochrome c-mediated apoptotic response
Contains the pathways:
- Regulation of the apoptosome activity

Evidence (PubMed): 11242052, 20462491, 20844150, 9267021, 23561633, 23521171, 10376594, 27697150, 10206961, 10940292, 11904389, 12620239, 16271896, 28111022, 25313070, 26543158, 29765111, 11864614, 28192157, 11734640, 16630894

Steps in order:

(1) CYCS binds to APAF1
Reaction: APAF1:ADP + Cycs + ATP => APAF1:ATP:CYCS + ADP
Location: cytosol
Where:
  APAF1:ADP = complex of ADP, APAF1
  APAF1:ATP:CYCS = complex of Cycs, APAF1:ATP
  APAF1:ATP = complex of ATP, APAF1
Evidence (PubMed): 20462491, 9267021, 23521171, 23561633, 21827945, 26014357, 12766759, 17244527, 15829969, 9390557, 10940292, 19217388, 8689682, 16271896, 26543158, 16251271, 11864614, 19801675, 28192157
Follows, from another pathway: Release of Cytochrome c from mitochondria (in Release of apoptotic factors from the mitochondria)
Leads to: step 2

(2) CYCS:APAF1 binds procaspase-9
Reaction: 7 APAF1:ATP:CYCS + 4 CASP9(1-416) => APAF1:ATP:CYCS heptamer:CASP9
Location: cytosol
Inhibitors (-): APIP | AVEN
Where:
  APAF1:ATP:CYCS heptamer:CASP9 = complex of 7 APAF1:ATP:CYCS, 4 CASP9(1-416)
Evidence (PubMed): 9390557, 20462491, 23561633, 23521171, 28143931, 28111022, 25313070, 22429337, 29765111, 10376594, 27697150
Leads to: step 3
Leads on, in another pathway, to: APAF1:CYCS binds APIP (in Regulation of the apoptosome activity)

(3) Procaspase 9 forms dimer
Reaction: APAF1:ATP:CYCS heptamer:CASP9 => APAF1:CYCS:ATP:CASP9(1-416)dimer
Location: cytosol
Where:
  APAF1:CYCS:ATP:CASP9(1-416)dimer = complex of 2 CASP9(1-416) dimer, 7 APAF1:CYCS
  CASP9(1-416) dimer = complex of 2 CASP9(1-416)
  APAF1:CYCS = complex of Cycs, APAF1
Evidence (PubMed): 11242052, 10940292, 11904389, 11864614, 10376594, 11734640, 27697150, 11230124
Leads to: step 4

(4) Cleavage of Procaspase‑9 to caspase‑9
Reaction: APAF1:CYCS:ATP:CASP9(1-416)dimer => Apoptosome + ADP
Location: cytosol
Enzyme or catalyst: APAF1:CYCS:ATP:CASP9(1-416)dimer, cysteine-type endopeptidase activity (active unit: CASP9(1-416)) (EC 3.4.22.-)
Where:
  Apoptosome = complex of 7 APAF1:CYCS, 2 Cleaved Caspase-9
  Cleaved Caspase-9 = complex of CASP9(?-315), CASP9(331-416)
Evidence (PubMed): 9390557
Leads on, in another pathway, to: Cleavage of Procaspase-3 by the apoptosome (in Activation of caspases through apoptosome-mediated cleavage); XIAP binds CASP9 (in Regulation of the apoptosome activity); Cleavage of Procaspase-7 by the apoptosome (in Activation of caspases through apoptosome-mediated cleavage)

Participating genes (sub-pathways included) (9): Apaf1, Apip, Aven, Casp9, Cycs, Diablo, Mapk1, Mapk3, Xiap